Gut microbiome atlas model msp_0992: Amino sugar and nucleotide sugar metabolism
Organism: unclassified Methanomassiliicoccaceae (metagenomic species pangenome msp_0992)
8 reactions.
The model file names no subsystems; reactions are grouped by the subsystem or pathway that their identifiers have in BiGG, VMH, KEGG or MetaCyc, so a group may be only a fragment of its pathway.

1. D-Glucosamine 1-phosphate 1,6-phosphomutase, EC 5.4.2.10, 5.4.2.2
   D-Glucosamine1-phosphate <=> D-Glucosamine phosphate  (cytosol)

2. D-Glucosamine-6-phosphate ketol-isomerase(deaminating), EC 3.5.99.6
   H2O + D-Glucosamine phosphate <=> NH3 + D-fructose-6-phosphate  (cytosol)

3. CDPglucose 4,6-hydro-lyase, EC 4.2.1.45
   CDP-glucose => H2O + CDP-4-dehydro-6-deoxy-D-glucose  (cytosol)

4. Acetyl-CoA:D-glucosamine-1-phosphate N-acetyltransferase, EC 2.3.1.157, 2.3.1.4
   Acetyl-CoA + D-Glucosamine1-phosphate => CoA + H+ + N-Acetyl-D-glucosamine1-phosphate  (cytosol)

5. UTP:N-acetyl-alpha-D-glucosamine-1-phosphate uridylyltransferase, EC 2.7.7.23
   UTP + N-Acetyl-D-glucosamine1-phosphate <=> PPi + UDP-N-acetylglucosamine  (cytosol)

6. Phosphoenolpyruvate:UDP-N-acetyl-D-glucosamine, EC 2.5.1.7
   UDP-N-acetylglucosamine + Phosphoenolpyruvate <=> Phosphate + H+ + UDP-N-acetylglucosamine enolpyruvate  (cytosol)

7. UDP-N-acetylmuramate:NADP+ oxidoreductase, EC 1.1.1.158
   NADPH + H+ + UDP-N-acetylglucosamine enolpyruvate => NADP + UDP-MurNAc  (cytosol)

8. N-acetylmuramate 6-phosphate hydrolase, EC 4.2.1.126
   H2O + MurNAc 6-phosphate => D-Lactate + N-Acetyl-D-glucosamine 6-phosphate  (cytosol)